Pathway: Glycerolipid metabolism - Thermococcus chitonophagus
KEGG pathway tch00561
Organism: Thermococcus chitonophagus (Prokaryotes > Archaea > Methanobacteriota > Thermococcus)
Projected from a reference pathway through KEGG orthologs, so not all of it need apply to this organism.
Class: Metabolism > Lipid metabolism

Reactions
- Glycerol => sn-Glycerol 3-phosphate. ATP + Glycerol <=> ADP + sn-Glycerol 3-phosphate (R00847, EC 2.7.1.30). Catalysed by glycerol kinase: CHITON_0051.
- D-Glycerate => 2-Phospho-D-glycerate. D-Glycerate + ATP <=> 2-Phospho-D-glycerate + ADP (R08572, EC 2.7.1.165). Catalysed by glycerate 2-kinase: CHITON_0572.
